Organism: Oryza sativa Indica Group. Proteins placed by automatic annotation (unreviewed entries).

Sub-pathway: malonyl-CoA from acetyl-CoA
Step 1 of 1: biotin carboxylase (EC 6.3.4.14); acetyl-CoA carboxylase (EC 6.4.1.2). Genes: OsI_19330 (A2Y2U1), OsI_33225 (B8BGF8)
  N(6)-biotinyl-L-lysyl-[protein] + hydrogencarbonate + ATP = N(6)-carboxybiotinyl-L-lysyl-[protein] + ADP + phosphate + H(+) [RHEA:13501]
  hydrogencarbonate + acetyl-CoA + ATP = malonyl-CoA + ADP + phosphate + H(+) [RHEA:11308]

Pathway: malonyl-CoA biosynthesis (lipid metabolism) in Oryza sativa Indica Group.
